Alanine and Aspartate Metabolism in Acidiphilium angustum ATCC 35903
Subsystem of EMBL GEMs Acidiphilium angustum ATCC 35903, a genome-scale metabolic model of Acidiphilium angustum ATCC 35903. It holds 7 reactions and 10 genes.
The model file names no subsystems; reactions are grouped by the subsystem or pathway that their identifiers have in BiGG, VMH, KEGG or MetaCyc, so a group may be only a fragment of its pathway.

1. Alanine racemase (ALAR), EC 5.1.1.1
   L-Alanine ⇌ D-Alanine  (cytosol)
   Genes: WP_081849069.1

2. L-alanine transaminase (ALATA_L), EC 2.6.1.2
   2-Oxoglutarate + L-Alanine ⇌ L-Glutamate + Pyruvate  (cytosol)
   Genes: WP_029310674.1 or WP_029312343.1

3. Aspartate transaminase (ASPTA), EC 2.6.1.1
   2-Oxoglutarate + L-Aspartate ⇌ L-Glutamate + Oxaloacetate  (cytosol)
   Genes: WP_029310900.1 or WP_029311114.1 or WP_029312343.1

4. L-asparaginase (ASNN), EC 3.5.1.38
   L-Asparagine + H2O → L-Aspartate + Ammonium  (cytosol)
   Genes: WP_035230085.1

5. Asparagine synthase (glutamine-hydrolysing) (ASNS1), EC 6.3.5.4
   L-Aspartate + ATP + L-Glutamine + H2O → AMP + L-Asparagine + L-Glutamate + H+ + Diphosphate  (cytosol)
   Genes: WP_029310528.1 or WP_029311116.1

6. L-aspartate oxidase (ASPO1), EC 1.4.3.2
   L-Aspartate + H2O + O2 → Hydrogen peroxide + Ammonium + Oxaloacetate  (cytosol)
   Genes: WP_051657332.1

7. L-aspartase (ASPT), EC 4.3.1.1
   L-Aspartate → Fumarate + Ammonium  (cytosol)
   Genes: WP_029311572.1